# Ascorbate and aldarate metabolism - Frieseomelitta varia
KEGG pathway fvi00053
Organism: Frieseomelitta varia (Eukaryotes > Animals > Insects > Hymenoptera)
Derived from the reference map by orthology, which does not show that the pathway is active here.
Class: Metabolism > Carbohydrate metabolism

[Ascorbate biosynthesis, animals, glucose-1P => ascorbate (module M00129, partly present)]
1. D-Glucose 1-phosphate => UDP-glucose. UTP + D-Glucose 1-phosphate <=> Diphosphate + UDP-glucose (R00289, EC 2.7.7.9). Catalysed by UTP--glucose-1-phosphate uridylyltransferase: UGP (122530553).
2. UDP-glucose => UDP-glucuronate. UDP-glucose + H2O + 2 NAD+ <=> UDP-glucuronate + 2 NADH + 2 H+ (R00286, EC 1.1.1.22). Catalysed by UDPglucose 6-dehydrogenase: sgl (122528755).
3. UDP-glucuronate <=> beta-D-Glucuronoside. UDP-glucuronate + ROH <=> UDP + beta-D-Glucuronoside (R01383, EC 2.4.1.17). Catalysed by glucuronosyltransferase: 122529470, 122529473, 122539027, 122532967, 122532968, 122532969, 122534382, 122534712, 122531679.
4. beta-D-Glucuronoside => D-Glucuronate. H2O + beta-D-Glucuronoside <=> D-Glucuronate + Alcohol (R01478, EC 3.2.1.31). Catalysed by beta-glucuronidase: 122528854.
5. D-Glucuronate <=> L-Gulonate. L-Gulonate + NADP+ <=> D-Glucuronate + NADPH + H+ (R01481, EC 1.1.1.2). Catalysed by alcohol dehydrogenase (NADP+): 122529612, 122535273.
6. L-Gulonate <=> L-Gulono-1,4-lactone. L-Gulono-1,4-lactone + H2O <=> L-Gulonate (R02933, EC 3.1.1.17). Catalysed by gluconolactonase: 122535005, 122535006.
7. L-Gulono-1,4-lactone => Ascorbate. Reaction R03184 then R00647 or R10053. No gene is listed for this step.

[Further reactions]
  myo-Inositol => D-Glucuronate. myo-Inositol + Oxygen <=> D-Glucuronate + H2O (R01184, EC 1.13.99.1). Catalysed by inositol oxygenase: Miox (122527785).
  UDP-glucuronate => D-Glucuronate. UDP-glucuronate + H2O <=> UDP + D-Glucuronate (R08615, EC 2.4.1.17). Catalysed by glucuronosyltransferase: 122529470, 122529473, 122539027, 122532967, 122532968, 122532969, 122534382, 122534712, 122531679.
  D-Glucuronolactone <=> D-Glucarate. D-Glucuronolactone + NAD+ + 2 H2O <=> D-Glucarate + NADH + H+ (R02957, EC 1.2.1.3). Catalysed by aldehyde dehydrogenase (NAD+): Aldh (122537179), 122531607; aldehyde dehydrogenase family 7 member A1: Aldh7A1 (122530672).
  2,5-Dioxopentanoate <=> 2-Oxoglutarate. 2,5-Dioxopentanoate + NADP+ + H2O <=> 2-Oxoglutarate + NADPH + H+ (R00264, EC 1.2.1.3). Catalysed by aldehyde dehydrogenase (NAD+): Aldh, 122531607.
